Organism: Bradymonas sediminis. Proteins placed by automatic annotation (unreviewed entries).

Sub-pathway: L-homoserine from L-aspartate
Step 1 of 3: aspartate kinase (EC 2.7.2.4). Genes: DN745_10880 (A0A2Z4FLX8)
  L-aspartate + ATP = 4-phospho-L-aspartate + ADP [RHEA:23776]
Step 1 of 3: aspartate kinase (EC 2.7.2.4); homoserine dehydrogenase (EC 1.1.1.3). Genes: DN745_16500 (A0A2Z4FPL3)
  L-aspartate + ATP = 4-phospho-L-aspartate + ADP [RHEA:23776]
  L-homoserine + NAD(+) = L-aspartate 4-semialdehyde + NADH + H(+) [RHEA:15757]
  L-homoserine + NADP(+) = L-aspartate 4-semialdehyde + NADPH + H(+) [RHEA:15761]
Step 2 of 3: aspartate-semialdehyde dehydrogenase (EC 1.2.1.11). Genes: asd (DN745_00145, A0A2Z4FQL6)
  L-aspartate 4-semialdehyde + phosphate + NADP(+) = 4-phospho-L-aspartate + NADPH + H(+) [RHEA:24284]

Sub-pathway: L-methionine from L-homocysteine (MetH route)
Step 1 of 1: methionine synthase (EC 2.1.1.13). Genes: DN745_18740 (A0A2Z4FRC2)
  (6S)-5-methyl-5,6,7,8-tetrahydrofolate + L-homocysteine = (6S)-5,6,7,8-tetrahydrofolate + L-methionine [RHEA:11172]

Not placed at a step:
Other members. Genes: DN745_14090 (A0A2Z4FN42)

Pathway: L-methionine biosynthesis via de novo pathway (amino-acid biosynthesis) in Bradymonas sediminis.
